A KEGG organism pathway
Organism: Paramacrobiotus metropolitanus (Eukaryotes > Animals > other Ecdysozoa > Tardigrades)
Projected from a reference pathway through KEGG orthologs, so not all of it need apply to this organism.
Only part of this genome's gene assignments is listed here.

[Genes]
129587547: ribonucleases P\/MRP protein subunit POP1-like [K01164; EC 3.1.26.5]
129600589: small subunit ribosomal RNA [K01979]
129600596: small subunit ribosomal RNA [K01979]
129583160: 5S ribosomal RNA [K01981]
129600601: large subunit ribosomal RNA [K01982]
129602152: casein kinase II subunit alpha [K03097; EC 2.7.11.1]
129600167: translation initiation factor 6 [K03264]
129597105: ribonuclease P protein subunit p29-like [K03538; EC 3.1.26.5]
129601056: uncharacterized protein LOC129601056 [K03539; EC 3.1.26.5]
129581541: ribonuclease III [K03685; EC 3.1.26.3]
129585072: RIO kinase 1 [K07178; EC 2.7.11.1]
129602571: RIO kinase 2 [K07179; EC 2.7.11.1]
129593322: 60S ribosomal export protein NMD3 [K07562]
129594085: GTP-binding nuclear protein Ran [K07936]
129585689: RNA 3'-terminal phosphate cyclase-like protein [K11108]
129591608: H/ACA ribonucleoprotein complex subunit 1 [K11128]
129581206: H/ACA ribonucleoprotein complex subunit 2 [K11129]
129581433: H/ACA ribonucleoprotein complex subunit 3 [K11130]
129584651: H/ACA ribonucleoprotein complex subunit 4 [K11131; EC 5.4.99.-]
129602584: RNA-binding protein NOB1-like [K11883]
129587833: 5'-3' exoribonuclease 1 [K12618; EC 3.1.13.-]
129597898: 5'-3' exoribonuclease 2 [K12619; EC 3.1.13.-]
129593574: U4/U6 small nuclear ribonucleoprotein SNU13 [K12845]
129588480: oligoribonuclease [K13288; EC 3.1.-.-]
129583493: NTF2-related export protein-like [K14285]
129583834: NTF2-related export protein-like isoform X1 [K14285]
129600923: exportin-1 [K14290]
129597029: N-acetyltransferase 10 [K14521; EC 2.3.1.-]
129593471: ribonuclease P protein subunit p38-like [K14523; EC 3.1.26.5]
129592518: ribonuclease P protein subunit p25-like protein isoform X1 [K14525; EC 3.1.26.5]
129593371: ribonuclease P protein subunit p20-like [K14527; EC 3.1.26.5]
129598290: ribosome assembly protein 1 [K14536; EC 3.6.5.-]
129584378: nuclear GTP-binding protein [K14537]
129591325: nuclear GTP-binding protein [K14538]
129599844: U3 small nucleolar RNA-associated protein 22 [K14544]
129597152: ribosomal RNA-processing protein 7 [K14545]
129601193: U3 small nucleolar RNA-associated protein 4 [K14548]
129594187: U3 small nucleolar RNA-associated protein 15 [K14549]
129599184: U3 small nucleolar RNA-associated protein 18 [K14553]
129581007: U3 small nucleolar RNA-associated protein 21 [K14554]
129581480: U3 small nucleolar RNA-associated protein 13 [K14555]
129589338: U3 small nucleolar RNA-associated protein 12 [K14556]
129593573: U3 small nucleolar RNA-associated protein 6 [K14557]
129584916: periodic tryptophan protein 2 [K14558]
129582680: U3 small nucleolar ribonucleoprotein protein IMP3 [K14560]
129581332: U3 small nucleolar ribonucleoprotein protein IMP4 [K14561]
129580673: rRNA 2'-O-methyltransferase fibrillarin [K14563; EC 2.1.1.-]
129594152: nucleolar protein 56 [K14564]
129601043: nucleolar protein 58 [K14565]
129595881: U3 small nucleolar RNA-associated protein 24 [K14566]
129585572: rRNA small subunit pseudouridine methyltransferase Nep1 [K14568; EC 2.1.1.260]
129591940: ribosome biogenesis protein BMS1 [K14569]
129597091: RNA exonuclease [K14570; EC 3.1.-.-]
129585333: nucleolar protein 4 [K14573]
129581386: ribosome maturation protein SDO1 [K14574]
129599532: ATPase family gene 2 protein homolog A [K14575]

The pathway described above: Ribosome biogenesis in eukaryotes - Paramacrobiotus metropolitanus
KEGG pathway pmeo03008
Class: Genetic Information Processing > Translation
